Fatty acid biosynthesis in Oceaniradius stylonematis

Class: Lipid metabolism. Proteins placed by automatic annotation (unreviewed entries).

Member: enoyl-[acyl-carrier-protein] reductase (NADH) (EC 1.3.1.9). Genes: fabI (DEM25_009200, A0A3A8A930), fabI (DEM25_000590, A0A3A8AEF4)
  a 2,3-saturated acyl-[ACP] + NAD(+) = a (2E)-enoyl-[ACP] + NADH + H(+) [RHEA:10240]
Member: beta-ketoacyl-[acyl-carrier-protein] synthase III (EC 2.3.1.180). Genes: fabH (DEM25_011790, A0A3A8A7L8)
  malonyl-[ACP] + acetyl-CoA + H(+) = 3-oxobutanoyl-[ACP] + CO2 + CoA [RHEA:12080]
Member: 3-hydroxyacyl-[acyl-carrier-protein] dehydratase (EC 4.2.1.59). Genes: fabA (DEM25_000580, A0A3A8AGN6)
  a (3R)-hydroxyacyl-[ACP] = a (2E)-enoyl-[ACP] + H2O [RHEA:13097]
Member: 3-oxoacyl-[acyl-carrier-protein] reductase (EC 1.1.1.100). Genes: fabG (DEM25_011320, A0A3A8A7I1)
  a (3R)-hydroxyacyl-[ACP] + NADP(+) = a 3-oxoacyl-[ACP] + NADPH + H(+) [RHEA:17397]
Member: beta-ketoacyl-[acyl-carrier-protein] synthase I (EC 2.3.1.41); beta-ketoacyl-[acyl-carrier-protein] synthase II (EC 2.3.1.179). Genes: fabF (DEM25_011330, A0A3A8AKY4)
  a fatty acyl-[ACP] + malonyl-[ACP] + H(+) = a 3-oxoacyl-[ACP] + holo-[ACP] + CO2 [RHEA:22836]
  (9Z)-hexadecenoyl-[ACP] + malonyl-[ACP] + H(+) = 3-oxo-(11Z)-octadecenoyl-[ACP] + holo-[ACP] + CO2 [RHEA:55040]
Other members. Genes: DEM25_012260 (A0A3A8ABK5), DEM25_012985 (A0A3A8AIJ8), acpP (DEM25_013640, A0A3A8AIX5), acpP (DEM25_011325, A0A3A8AK47)
